Dimethylallyl diphosphate biosynthesis in Bartonella schoenbuchensis m07a

Class: Isoprenoid biosynthesis. Proteins placed by automatic annotation (unreviewed entries).

Sub-pathway: dimethylallyl diphosphate from (2E)-4-hydroxy-3-methylbutenyl diphosphate
Step 1 of 1: 4-hydroxy-3-methylbut-2-enyl diphosphate reductase (EC 1.17.7.4). Genes: ispH (m07a_03340, N6UMM3)
  dimethylallyl diphosphate + 2 oxidized [2Fe-2S]-[ferredoxin] + H2O = (2E)-4-hydroxy-3-methylbut-2-enyl diphosphate + 2 reduced [2Fe-2S]-[ferredoxin] + 2 H(+) [RHEA:24825]
  isopentenyl diphosphate + 2 oxidized [2Fe-2S]-[ferredoxin] + H2O = (2E)-4-hydroxy-3-methylbut-2-enyl diphosphate + 2 reduced [2Fe-2S]-[ferredoxin] + 2 H(+) [RHEA:24488]
